One subsystem of AGORA2 Vibrio campbellii ATCC BAA 1116, a genome-scale metabolic model of Vibrio campbellii ATCC BAA 1116, version 2.01: 10 reactions and 15 genes.

1. Acetoacetyl Coenzyme A:Acetate Coa-Transferase, EC 6.2.1.16
   Acetoacetate + ATP + CoA → Acetoacetyl-CoA + AMP + Diphosphate  (cytosol)
   Genes: Vibrio_campbellii_ATCC_BAA_1116__.RAST.CDS.4939 or ((Vibrio_campbellii_ATCC_BAA_1116__.RAST.CDS.1844 or Vibrio_campbellii_ATCC_BAA_1116__.RAST.CDS.2893 or Vibrio_campbellii_ATCC_BAA_1116__.RAST.CDS.1314) and unknown gene)
   Rhea 16120; KEGG R01357; MetaNetX MNXR95136

2. 2-Oxobutanoate formate lyase, EC 2.3.1.54
   2-Oxobutanoate + CoA → Formate + Propanoyl-CoA  (cytosol)
   Genes: Vibrio_campbellii_ATCC_BAA_1116__.RAST.CDS.1154 or Vibrio_campbellii_ATCC_BAA_1116__.RAST.CDS.1732 or Vibrio_campbellii_ATCC_BAA_1116__.RAST.CDS.3285
   MetaNetX MNXR3938

3. 2-Methylcitrate Synthase, EC 2.3.3.5
   H2O + Oxaloacetate + Propanoyl-CoA → 2-methylcitrate(3-) + CoA + H+  (cytosol)
   Genes: Vibrio_campbellii_ATCC_BAA_1116__.RAST.CDS.317
   Rhea 23783; KEGG R00931; MetaNetX MNXR101417

4. 2-methylcitrate dehydratase, EC 4.2.1.79
   2-methylcitrate(3-) → (Z)-but-2-ene-1,2,3-tricarboxylate + H2O  (cytosol)
   Genes: Vibrio_campbellii_ATCC_BAA_1116__.RAST.CDS.318
   MetaNetX MNXR33677

5. 2-methylisocitrate dehydratase, EC 4.2.1.99
   (Z)-but-2-ene-1,2,3-tricarboxylate + H2O → (2S,3R)-3-hydroxybutane-1,2,3-tricarboxylate  (cytosol)

6. methylisocitrate lyase, EC 4.1.3.30
   (2S,3R)-3-hydroxybutane-1,2,3-tricarboxylate ⇌ Pyruvate + Succinate  (cytosol)
   Genes: Vibrio_campbellii_ATCC_BAA_1116__.RAST.CDS.316
   MetaNetX MNXR3442

7. Phosphate acetyltransferase, EC 2.3.1.8
   phosphate + Propanoyl-CoA → CoA + Propanoyl phosphate  (cytosol)
   Genes: Vibrio_campbellii_ATCC_BAA_1116__.RAST.CDS.3305
   MetaNetX MNXR4501

8. Propionate kinase, EC 2.7.2.1
   ADP + Propanoyl phosphate ⇌ ATP + Propionate  (cytosol)
   Genes: Vibrio_campbellii_ATCC_BAA_1116__.RAST.CDS.3306
   MetaNetX MNXR4375

9. Acetate Coenzyme A Ligase (ADP-Forming), EC 6.2.1.13
   ATP + CoA + Propionate → ADP + phosphate + Propanoyl-CoA  (cytosol)
   Genes: (Vibrio_campbellii_ATCC_BAA_1116__.RAST.CDS.2420 or Vibrio_campbellii_ATCC_BAA_1116__.RAST.CDS.1069) and Vibrio_campbellii_ATCC_BAA_1116__.RAST.CDS.320
   MetaNetX MNXR95221

10. Acetyl Coenzyme A Synthase (Propionate), EC 6.2.1.17
   ATP + CoA + Propionate → AMP + Propanoyl-CoA + Diphosphate  (cytosol)
   Genes: Vibrio_campbellii_ATCC_BAA_1116__.RAST.CDS.320
   MetaNetX MNXR95222

Subsystem: Propanoate metabolism